One subsystem of Path2Models BMID000000141588, a genome-scale metabolic model of Meyerozyma guilliermondii (strain ATCC 6260 / CBS 566 / DSM 6381 / JCM 1539 / NBRC 10279 / NRRL Y-324): 2 reactions and 3 genes.
The model assigns no subsystems; reactions are grouped by the KEGG pathway of their KEGG reaction, so a group may be only a fragment of its pathway. Arrows are two-way because the pipeline did not curate directions.

reaction | equation | compartment | EC | gene rule | PMID
pyruvate:pyruvate acetaldehydetransferase (decarboxylating) | H(+) + 2 pyruvate <=> CO(2) + 2-acetyllactate | intracellular | 2.2.1.6, 4.1.3.18 | ILV2 [PGUG_00676] or ILV6 [PGUG_01631] | -
(2R,3S)-3-methylmalate:NAD+ oxidoreductase | NADH(2-) + CO(2) + 2-oxobutanoate <=> D-erythro-3-methylmalate(2-) + NAD(+) | intracellular | 1.1.1.85, 1.1.1.n5 | LEU2 [PGUG_04278] | -

Subsystem: C5-Branched dibasic acid metabolism